Organism: Brassica napus
Source: MapMan bin assignment (PLAZA 5.0)

Genes assigned to this bin (22):
A02p02140, C03p23960, C03p23950, C09p62630, A06p34960, A03p20370, C05p06640, C04p38690, C09p07370, A02p24000, A10p24590, A09p06600, C02p06400, C09p63370, A04p05840, C04p65630, A06p05530, C02p37850, C08p11560, C07p43590, A04p28270, A08p35090

MapMan bin: RNA biosynthesis > organelle machinery > transcriptional regulation > basal transcription factor (Sigma)
Identifier: 15.6.2.1
Parent bin: RNA biosynthesis > organelle machinery > transcriptional regulation
